Organism: Mycobacterium vicinigordonae. Proteins placed by automatic annotation (unreviewed entries).

Sub-pathway: D-glyceraldehyde 3-phosphate and acetaldehyde from 2-deoxy-alpha-D-ribose 1-phosphate
Step 2 of 2: deoxyribose-phosphate aldolase (EC 4.1.2.4). Genes: deoC (H0P51_04095, A0A7D6DYZ9)
  2-deoxy-D-ribose 5-phosphate = D-glyceraldehyde 3-phosphate + acetaldehyde [RHEA:12821]

Pathway: 2-deoxy-D-ribose 1-phosphate degradation (carbohydrate degradation) in Mycobacterium vicinigordonae.
